Homologous recombination - Polaromonas vacuolata
KEGG pathway pvac03440
Organism: Polaromonas vacuolata (Prokaryotes > Bacteria > Betaproteobacteria > Polaromonas)
The steps and any description are KEGG's general ones. This genome's genes are matched to them by orthology.
Class: Genetic Information Processing > Replication and repair

Genes
* recJ (HC248_02739): Single-stranded-DNA-specific exonuclease RecJ [K07462; EC 3.1.-.-]
* ssb (HC248_03412): Single-stranded DNA-binding protein [K03111]
* recO (HC248_00797): DNA repair protein RecO [K03584]
* recR (HC248_02115): Recombination protein RecR [K06187]
* recA (HC248_03491): Protein RecA [K03553]
* polA (HC248_01004): DNA polymerase I [K02335; EC 2.7.7.7]
* ruvA (HC248_03031): Holliday junction ATP-dependent DNA helicase RuvA [K03550]
* ruvB (HC248_03030): Holliday junction ATP-dependent DNA helicase RuvB [K03551; EC 5.6.2.4]
* ruvC (HC248_02809): Crossover junction endodeoxyribonuclease RuvC [K01159; EC 3.1.21.10]
* HC248_00603: hypothetical protein [K03655; EC 5.6.2.4]
* recG (HC248_03208): ATP-dependent DNA helicase RecG [K03655; EC 5.6.2.4]
* dnaE (HC248_01105): DNA polymerase III subunit alpha [K02337; EC 2.7.7.7]
* dnaN (HC248_00002): Beta sliding clamp [K02338; EC 2.7.7.7]
* dnaX (HC248_02117): DNA polymerase III subunit tau [K02343; EC 2.7.7.7]
* holA (HC248_00247): DNA polymerase III subunit delta [K02340; EC 2.7.7.7]
* holB (HC248_01682): DNA polymerase III subunit delta' [K02341; EC 2.7.7.7]
* polC (HC248_00004): DNA polymerase III PolC-type [K02342; EC 2.7.7.7]
* dnaQ (HC248_02381): DNA polymerase III subunit epsilon [K02342; EC 2.7.7.7]
* HC248_01739: hypothetical protein [K02339; EC 2.7.7.7]
* priA (HC248_00443): Primosomal protein N' [K04066; EC 5.6.2.4]
